L-leucine biosynthesis in Micromonospora chersina

Class: Amino-acid biosynthesis. Proteins placed by automatic annotation (unreviewed entries).

Sub-pathway: L-leucine from 3-methyl-2-oxobutanoate
Step 1 of 4: 2-isopropylmalate synthase (EC 2.3.3.13). Genes: leuA (GA0070603_4272, A0A1C6VLB9)
  3-methyl-2-oxobutanoate + acetyl-CoA + H2O = (2S)-2-isopropylmalate + CoA + H(+) [RHEA:21524]
Step 2 of 4: 3-isopropylmalate dehydratase (EC 4.2.1.33). Genes: leuC (GA0070603_2675, A0A1C6UXD3), leuD (GA0070603_2674, A0A1C6UXI1)
  (2R,3S)-3-isopropylmalate = (2S)-2-isopropylmalate [RHEA:32287]
Step 4 of 4: branched-chain-amino-acid transaminase (EC 2.6.1.42). Genes: GA0070603_2699 (A0A1C6UXK9)
  L-isoleucine + 2-oxoglutarate = (S)-3-methyl-2-oxopentanoate + L-glutamate [RHEA:24801]
  L-valine + 2-oxoglutarate = 3-methyl-2-oxobutanoate + L-glutamate [RHEA:24813]
  L-leucine + 2-oxoglutarate = 4-methyl-2-oxopentanoate + L-glutamate [RHEA:18321]
